MapMan bin: Secondary metabolism > phenolics > flavonoid biosynthesis > flavonols
Species: Brachypodium distachyon
Database: MapMan bin assignment (PLAZA 5.0)
Identifier: 9.2.2.6
Parent bin: Secondary metabolism > phenolics > flavonoid biosynthesis
Child terms with annotated genes: Secondary metabolism > phenolics > flavonoid biosynthesis > flavonols > flavonol synthase (1)

Secondary metabolism > phenolics > flavonoid biosynthesis > flavonols > flavonol synthase (1):
- LOC100831956 (flavonol synthase/flavanone 3-hydroxylase)
